A KEGG organism pathway
Organism: Phnomibacter ginsenosidimutans (Prokaryotes > Bacteria > Bacteroidota > Phnomibacter)
The steps and any description are KEGG's general ones. This genome's genes are matched to them by orthology.
Only part of this genome's gene assignments is listed here.

[Reactions]
* L-Glutamate <=> Ammonia + 2-Oxoglutarate. L-Glutamate + NAD+ + H2O <=> 2-Oxoglutarate + Ammonia + NADH + H+ (R00243, EC 1.4.1.3). Catalysed by glutamate dehydrogenase (NAD(P)+): GLV81_11210.
* L-Glutamate <=> Ammonia + 2-Oxoglutarate. L-Glutamate + NADP+ + H2O <=> 2-Oxoglutarate + Ammonia + NADPH + H+ (R00248, EC 1.4.1.13, 1.4.1.3). Catalysed by glutamate dehydrogenase (NAD(P)+): GLV81_11210; glutamate synthase (NADPH) small chain: gltD (GLV81_11990).
* L-Glutamine + 2-Oxoglutarate => L-Glutamate. 2 L-Glutamate + NADP+ <=> L-Glutamine + 2-Oxoglutarate + NADPH + H+ (R00114, EC 1.4.1.13). Catalysed by glutamate synthase (NADPH) small chain: gltD.
* L-Glutamate => L-Glutamine. ATP + L-Glutamate + Ammonia <=> ADP + Orthophosphate + L-Glutamine (R00253, EC 6.3.1.2). Catalysed by glutamine synthetase: GLV81_04370, GLV81_10265, GLV81_10270.
* L-Glutamine => Ammonia + L-Glutamate. L-Glutamine + H2O <=> L-Glutamate + Ammonia (R00256, EC 3.5.1.2, 6.3.5.5). Catalysed by carbamoyl-phosphate synthase large subunit: carB (GLV81_02700), GLV81_16885; carbamoyl-phosphate synthase small subunit: carA (GLV81_07485); phosphoribosylformylglycinamidine synthase subunit PurQ / glutaminase: purQ (GLV81_05510).
* L-Glutamine => Carbamoyl phosphate. 2 ATP + L-Glutamine + HCO3- + H2O <=> 2 ADP + Orthophosphate + L-Glutamate + Carbamoyl phosphate (R00575, EC 6.3.5.5). Catalysed by carbamoyl-phosphate synthase large subunit: carB, GLV81_16885; carbamoyl-phosphate synthase small subunit: carA.
* 2-Oxoglutaramate => 2-Oxoglutarate. 2-Oxoglutaramate + H2O <=> 2-Oxoglutarate + Ammonia (R00269, EC 3.5.1.3). Catalysed by omega-amidase: GLV81_00500.
* L-Glutamine => D-Glucosamine 6-phosphate. L-Glutamine + D-Fructose 6-phosphate <=> L-Glutamate + D-Glucosamine 6-phosphate (R00768, EC 2.6.1.16). Catalysed by glutamine---fructose-6-phosphate transaminase (isomerizing): glmS (GLV81_09355).
* L-Glutamine => 5-Phosphoribosylamine. 5-Phosphoribosylamine + Diphosphate + L-Glutamate <=> L-Glutamine + 5-Phospho-alpha-D-ribose 1-diphosphate + H2O (R01072, EC 2.4.2.14). Catalysed by amidophosphoribosyltransferase: GLV81_16960.
* (S)-1-Pyrroline-5-carboxylate <=> L-Glutamate. (S)-1-Pyrroline-5-carboxylate + NAD+ + 2 H2O <=> L-Glutamate + NADH + H+ (R00707, EC 1.2.1.88). Catalysed by 1-pyrroline-5-carboxylate dehydrogenase: pruA (GLV81_08170).
* (S)-1-Pyrroline-5-carboxylate <=> L-Glutamate. (S)-1-Pyrroline-5-carboxylate + NADP+ + 2 H2O <=> L-Glutamate + NADPH + H+ (R00708, EC 1.2.1.88). Catalysed by 1-pyrroline-5-carboxylate dehydrogenase: pruA.
* Pyruvate => L-Alanine. L-Alanine + NAD+ + H2O <=> Pyruvate + Ammonia + NADH + H+ (R00396, EC 1.4.1.1). Catalysed by alanine dehydrogenase: GLV81_16440.
* 2-Oxosuccinamate => Oxaloacetate. 2-Oxosuccinamate + H2O <=> Oxaloacetate + Ammonia (R00348, EC 3.5.1.3). Catalysed by omega-amidase: GLV81_00500.
* L-Aspartate <=> Oxaloacetate. L-Aspartate + 2-Oxoglutarate <=> Oxaloacetate + L-Glutamate (R00355, EC 2.6.1.1). Catalysed by aspartate aminotransferase: GLV81_04180, GLV81_08665.
* L-Aspartate => Oxaloacetate. L-Aspartate + H2O + Oxygen <=> Oxaloacetate + Ammonia + Hydrogen peroxide (R00357, EC 1.4.3.16). Catalysed by L-aspartate oxidase: nadB (GLV81_01840).
* L-Asparagine => L-Aspartate. L-Asparagine + H2O <=> L-Aspartate + Ammonia (R00485, EC 3.5.1.1). Catalysed by L-asparaginase: GLV81_06790.
* L-Aspartate <=> L-Asparagine. ATP + L-Aspartate + L-Glutamine + H2O <=> AMP + Diphosphate + L-Asparagine + L-Glutamate (R00578, EC 6.3.5.4). Catalysed by asparagine synthase (glutamine-hydrolysing): asnB (GLV81_01895), asnB (GLV81_12305), asnB (GLV81_17875).
* L-Aspartate => N6-(1,2-Dicarboxyethyl)-AMP. GTP + IMP + L-Aspartate <=> GDP + Orthophosphate + N6-(1,2-Dicarboxyethyl)-AMP (R01135, EC 6.3.4.4). Catalysed by adenylosuccinate synthase: GLV81_16490.
* N6-(1,2-Dicarboxyethyl)-AMP => Fumarate. N6-(1,2-Dicarboxyethyl)-AMP <=> Fumarate + AMP (R01083, EC 4.3.2.2). Catalysed by adenylosuccinate lyase: purB (GLV81_07020).
* L-Aspartate => N-Carbamoyl-L-aspartate. Carbamoyl phosphate + L-Aspartate <=> Orthophosphate + N-Carbamoyl-L-aspartate (R01397, EC 2.1.3.2). Catalysed by aspartate carbamoyltransferase catalytic subunit: GLV81_08720.
* L-Aspartate => N-(L-Arginino)succinate. ATP + L-Citrulline + L-Aspartate <=> AMP + Diphosphate + N-(L-Arginino)succinate (R01954, EC 6.3.4.5). Catalysed by argininosuccinate synthase: GLV81_14700.
* N-(L-Arginino)succinate => Fumarate. N-(L-Arginino)succinate <=> Fumarate + L-Arginine (R01086, EC 4.3.2.1). Catalysed by argininosuccinate lyase: argH (GLV81_14660).

This pathway is Alanine, aspartate and glutamate metabolism - Phnomibacter ginsenosidimutans.
KEGG pathway fls00250
Class: Metabolism > Amino acid metabolism
